Organism: Marinicella litoralis. Proteins placed by automatic annotation (unreviewed entries).

Other members. Genes: C8D91_2779 (A0A4R6XC92), C8D91_1737 (A0A4R6XQR8), C8D91_1016 (A0A4R6XRK2), C8D91_1017 (A0A4R6XRZ5), C8D91_0402 (A0A4R6XY32), C8D91_0636 (A0A4R6XZ02), C8D91_0088 (A0A4R6Y2L1), C8D91_0634 (A0A4R6Y3U1)

Pathway: alginate biosynthesis (glycan biosynthesis) in Marinicella litoralis.
